# Viral life cycle - HIV-1 - Propioniciclava coleopterorum
KEGG pathway prv03250
Organism: Propioniciclava coleopterorum (Prokaryotes > Bacteria > Actinomycetota > Propioniciclava)
Genes are placed on KEGG's reference pathway by orthology. The organism may not use every step.
Only part of this genome's gene assignments is listed here.
Class: Genetic Information Processing > Information processing in viruses

Genes
- G7070_12430: peptidylprolyl isomerase [K03767; EC 5.2.1.8]
